Phosphatidylglycerol biosynthesis in Cocleimonas flava

Class: Phospholipid metabolism. Proteins placed by automatic annotation (unreviewed entries).

Sub-pathway: phosphatidylglycerol from CDP-diacylglycerol
Step 2 of 2: phosphatidylglycerophosphatase (EC 3.1.3.27). Genes: EV695_1639 (A0A4R1EZ04)
  a 1,2-diacyl-sn-glycero-3-phospho-(1'-sn-glycero-3'-phosphate) + H2O = a 1,2-diacyl-sn-glycero-3-phospho-(1'-sn-glycerol) + phosphate [RHEA:33751]
